Coenzyme metabolism > coenzyme A biosynthesis > dephospho-coenzyme A kinase
Ananas comosus, MapMan bin assignment (PLAZA 5.0)

Identifier: 7.4.6
Parent bin: Coenzyme metabolism > coenzyme A biosynthesis

Genes assigned to this bin (1):
- LOC109718245 (dephospho-CoA kinase)
